BMID000000141998_fly (Mouse-GEM): Pentose and glucuronate interconversions
Organism: Drosophila melanogaster
16 reactions and 56 genes.
The model file names no subsystems; reactions are grouped by the subsystem or pathway that their identifiers have in BiGG, VMH, KEGG or MetaCyc, so a group may be only a fragment of its pathway.

- H2O + acceptor beta-D-glucuronoside => D-glucopyranuronate + a primary alcohol in the intracellular. 1 acceptor beta-D-glucuronoside + 1 H2O = 1 D-glucopyranuronate + 1 a primary alcohol (EC 3.2.1.31), encoded by Dmel_CG15117_i or Dmel_CG15117_2_i or Dmel_CG15117_3_i or Dmel_CG2135_i. KEGG: R01478
MXNREF: MNXR59258
SEED: rxn06005
- H(+) + ADP + D-xylulose 5-phosphate(2-) <=> ATP + D-Xylulose in the intracellular. 1 H(+) + 1 D-xylulose 5-phosphate(2-) + 1 ADP = 1 ATP + 1 D-Xylulose (EC 2.7.1.17), encoded by Dmel_CG3534_i. BIGG: XYLK
KEGG: R01639
MXNREF: MNXR35620
SEED: rxn01199
UPA: UCR01639, UER00578
- H(+) + NADPH + L-arabinopyranose <=> NADP(+) + L-arabinitol in the intracellular. 1 H(+) + 1 L-arabinopyranose + 1 NADPH = 1 NADP(+) + 1 L-arabinitol (EC 1.1.1.21), encoded by Dmel_CG10863_i or Dmel_CG12766_i or Dmel_CG6083_i or Dmel_CG6084_i or Dmel_CG6084_2_i or Dmel_CG9436_i or MetaCyc_FBGN0027552_MONOMER_i or MetaCyc_FBGN0035476_MONOMER_i or MetaCyc_FBGN0036183_MONOMER_i or MetaCyc_FBGN0036290_MONOMER_i or MetaCyc_FBGN0086254_MONOMER_i or MetaCyc_FBGN0033101_MONOMER_i. BIGG: ARABR
KEGG: R01759
METACYC: RXN-8772
MXNREF: MNXR757
RHEA: 25229, 25230, 25231, 25232
SEED: rxn01291
UPA: UCR01759, UER00970
- H(+) + NADH(2-) + L-arabinopyranose <=> NAD(+) + L-arabinitol in the intracellular. 1 H(+) + 1 NADH(2-) + 1 L-arabinopyranose = 1 NAD(+) + 1 L-arabinitol (EC 1.1.1.21), encoded by Dmel_CG10863_i or Dmel_CG12766_i or Dmel_CG6083_i or Dmel_CG6084_i or Dmel_CG6084_2_i or Dmel_CG9436_i. KEGG: R01758
MXNREF: MNXR14884
RHEA: 25225, 25226, 25227, 25228
SEED: rxn01290
UPA: UCR01758, UER00969
- NAD(+) + L-gulonate <=> H(+) + NADH(2-) + 3-dehydro-L-gulonate in the intracellular. 1 L-gulonate + 1 NAD(+) = 1 H(+) + 1 NADH(2-) + 1 3-dehydro-L-gulonate (EC 1.1.1.45), encoded by Dmel_CG10131_i or Dmel_CG9914_i. BIGG: GULN3D
BIOPATH: RXN01127
BRENDA: BR29308
KEGG: R02640
METACYC: L-GULONATE-3-DEHYDROGENASE-RXN
MXNREF: MNXR6019
RHEA: 12889, 12890, 12891, 12892
SEED: rxn01913
- H2O + 2 NAD(+) + UDP-D-glucose(2-) => 3 H(+) + 2 NADH(2-) + UDP-alpha-D-glucuronate(3-) in the intracellular. 1 H2O + 1 UDP-D-glucose(2-) + 2 NAD(+) = 3 H(+) + 2 NADH(2-) + 1 UDP-alpha-D-glucuronate(3-) (EC 1.1.1.22), encoded by Dmel_CG10072_i or MetaCyc_FBGN0010851_MONOMER_i. BIGG: UDPGD, UDPGDr
BRENDA: BR29260, BS369961
KEGG: R00286
METACYC: UGD-RXN
MXNREF: MNXR24865
REACTOME: REACT_101674, REACT_103324, REACT_104028, REACT_106090, REACT_112524, REACT_153755, REACT_28362, REACT_30359, REACT_6876, REACT_79025, REACT_82981, REACT_84377, REACT_90225, REACT_90704, REACT_98306, REACT_98484
RHEA: 23596, 23597, 23598, 23599
SEED: rxn00211
UPA: UCR00286, UER00491
- H(+) + NADPH + L-Xylulose <=> NADP(+) + xylitol in the intracellular. 1 H(+) + 1 NADPH + 1 L-Xylulose = 1 NADP(+) + 1 xylitol (EC 1.1.1.10), encoded by Dmel_CG7322_i. BIGG: XYLUR
BRENDA: BR29165
KEGG: R01904
MXNREF: MNXR32600
SEED: rxn01392
UPA: UCR01904, UER00576
- H(+) + NADPH + D-xylose <=> NADP(+) + xylitol in the intracellular. 1 H(+) + 1 D-xylose + 1 NADPH = 1 NADP(+) + 1 xylitol (EC 1.1.1.21, 1.1.1.307), encoded by Dmel_CG10863_i or Dmel_CG12766_i or Dmel_CG6083_i or Dmel_CG6084_i or Dmel_CG6084_2_i or Dmel_CG9436_i. BIGG: XYLR
BRENDA: BR49152, BR49152_WOP
KEGG: R01431
MXNREF: MNXR5374
RHEA: 27445, 27446, 27447, 27448
SEED: rxn01043
- H2O + NADP(+) + 2,5-dioxopentanoate <=> 2 H(+) + NADPH + 2-oxoglutarate in the intracellular. 1 H2O + 1 NADP(+) + 1 2,5-dioxopentanoate = 2 H(+) + 1 2-oxoglutarate + 1 NADPH (EC 1.2.1.-, 1.2.1.26, 1.2.1.3), encoded by Dmel_CG31075_i or Dmel_CG3752_i. BIOPATH: RXN00593
BRENDA: BR29396, BS189182, BS189182_WOP
KEGG: R00264
METACYC: 25-DIOXOVALERATE-DEHYDROGENASE-RXN, RXN-8775
MXNREF: MNXR5727
RHEA: 11296, 11297, 11298, 11299
SEED: rxn00196
UPA: UCR00264, UER00573
- diphosphate(3-) + UDP-D-glucose(2-) <=> H(+) + alpha-D-glucose 1-phosphate(2-) + UTP (3-) in the intracellular. 1 H(+) + 1 diphosphate(3-) + 1 UDP-D-glucose(2-) = 1 H(+) + 1 UTP (3-) + 1 alpha-D-glucose 1-phosphate(2-) (EC 2.7.7.9), encoded by Dmel_CG4347_i or Dmel_CG4347_2_i or Dmel_CG4347_3_i or Dmel_CG4347_4_i or MetaCyc_FBGN0035978_MONOMER_i. BIGG: GALU, GALUi
BRENDA: BR47905
KEGG: R00289
METACYC: GLUC1PURIDYLTRANS-RXN
MXNREF: MNXR37123
RHEA: 19889, 19890, 19891, 19892
SEED: rxn00213
- acceptor beta-D-glucuronoside + UDP => a primary alcohol + UDP-alpha-D-glucuronate(3-) in the intracellular. 1 acceptor beta-D-glucuronoside + 1 UDP = 1 a primary alcohol + 1 UDP-alpha-D-glucuronate(3-) (EC 2.4.1.17), encoded by Dmel_CG10178_i or Dmel_CG11012_i or Dmel_CG11289_i or Dmel_CG13270_i or Dmel_CG13271_i or Dmel_CG15661_i or Dmel_CG15902_i or Dmel_CG17200_i or Dmel_CG17323_i or Dmel_CG17323_2_i or Dmel_CG17932_i or Dmel_CG31002_i or Dmel_CG3797_i or Dmel_CG4302_i or Dmel_CG4414_i or Dmel_CG4772_i or Dmel_CG5724_i or Dmel_CG5999_i or Dmel_CG6475_i or Dmel_CG6633_i or Dmel_CG6644_i or Dmel_CG6649_i or Dmel_CG6653_i or Dmel_CG6658_i or Dmel_CG8652_i or Dmel_CG9481_i. KEGG: R01383
MXNREF: MNXR59247
SEED: rxn14014
- H(+) + NADPH + D-xylono-1,5-lactone => NADP(+) + D-xylose in the intracellular. 1 H(+) + 1 D-xylono-1,5-lactone + 1 NADPH = 1 D-xylose + 1 NADP(+) (EC 1.1.1.179, 1.1.1.47, 1.3.1.20), encoded by Dmel_CG3609_i. BRENDA: BR29238, BS187432
KEGG: R01430
MXNREF: MNXR6870
RHEA: 22000, 22001, 22002, 22003
SEED: rxn01042
- H2O + 2-dehydro-3-deoxy-D-gluconate <=> D-altronate in the intracellular. 1 H2O + 1 2-dehydro-3-deoxy-D-gluconate = 1 D-altronate (EC 4.2.1.7), no gene assigned. BIGG: ALTRH
BRENDA: BR3405
KEGG: R01540
METACYC: ALTRODEHYDRAT-RXN
MXNREF: MNXR686
RHEA: 15957, 15958, 15959, 15960
SEED: rxn01122
- H2O + 2-dehydro-3-deoxy-D-gluconate <=> D-mannonate in the intracellular. 1 H2O + 1 2-dehydro-3-deoxy-D-gluconate = 1 D-mannonate (EC 4.2.1.8), no gene assigned. BIGG: MNNH
BRENDA: BR457
KEGG: R05606
METACYC: MANNONDEHYDRAT-RXN
MXNREF: MNXR3617
RHEA: 20097, 20098, 20099, 20100
SEED: rxn03885
- D-xylulose 5-phosphate(2-) <=> L-ribulose 5-phosphate(2-) in the intracellular. 1 D-xylulose 5-phosphate(2-) = 1 L-ribulose 5-phosphate(2-) (EC 5.1.3.4), no gene assigned. BIGG: RBP4E
BIOPATH: RXN01491
BRENDA: BR198
KEGG: R05850
METACYC: RIBULPEPIM-RXN
MXNREF: MNXR4588
RHEA: 22368, 22369, 22370, 22371
SEED: rxn04082
UPA: UCR05850, UER00380, UER00567
- L-xylulose 5-phosphate(2-) <=> L-ribulose 5-phosphate(2-) in the intracellular. 1 L-xylulose 5-phosphate(2-) = 1 L-ribulose 5-phosphate(2-) (EC 5.-.-.-, 5.1.3.1, 5.1.3.22), no gene assigned. BIGG: X5PL3E
BIOPATH: RXN01350
KEGG: R03244
METACYC: LXULRU5P-RXN
MXNREF: MNXR5347
RHEA: 18497, 18498, 18499, 18500
SEED: rxn02321
UPA: UCR03244, UER00379

Genes: Dmel_CG15117_i, Dmel_CG15117_2_i, Dmel_CG15117_3_i, Dmel_CG2135_i, Dmel_CG3534_i, Dmel_CG10863_i, Dmel_CG12766_i, Dmel_CG6083_i, Dmel_CG6084_i, Dmel_CG6084_2_i, Dmel_CG9436_i, MetaCyc_FBGN0027552_MONOMER_i, MetaCyc_FBGN0035476_MONOMER_i, MetaCyc_FBGN0036183_MONOMER_i, MetaCyc_FBGN0036290_MONOMER_i, MetaCyc_FBGN0086254_MONOMER_i, MetaCyc_FBGN0033101_MONOMER_i, Dmel_CG7322_i, Dmel_CG10131_i, Dmel_CG9914_i, Dmel_CG4347_i, Dmel_CG4347_2_i, Dmel_CG4347_3_i, Dmel_CG4347_4_i, MetaCyc_FBGN0035978_MONOMER_i, Dmel_CG10178_i, Dmel_CG11012_i, Dmel_CG11289_i, Dmel_CG13270_i, Dmel_CG13271_i, Dmel_CG15661_i, Dmel_CG15902_i, Dmel_CG17200_i, Dmel_CG17323_i, Dmel_CG17323_2_i, Dmel_CG17932_i, Dmel_CG31002_i, Dmel_CG3797_i, Dmel_CG4302_i, Dmel_CG4414_i, Dmel_CG4772_i, Dmel_CG5724_i, Dmel_CG5999_i, Dmel_CG6475_i, Dmel_CG6633_i, Dmel_CG6644_i, Dmel_CG6649_i, Dmel_CG6653_i, Dmel_CG6658_i, Dmel_CG8652_i, Dmel_CG9481_i, Dmel_CG10072_i, MetaCyc_FBGN0010851_MONOMER_i, Dmel_CG3609_i, Dmel_CG31075_i, Dmel_CG3752_i